Organism: Lacipirellula parvula. Proteins placed by automatic annotation (unreviewed entries).

Member: molybdopterin molybdotransferase (EC 2.10.1.1). Genes: PLANPX_0199 (A0A5K7X449)
  adenylyl-molybdopterin + molybdate = Mo-molybdopterin + AMP + H(+) [RHEA:35047]
Member: GTP 3',8-cyclase (EC 4.1.99.22). Genes: moaA (PLANPX_2312, A0A5K7X7U9)
  GTP + AH2 + S-adenosyl-L-methionine = (8S)-3',8-cyclo-7,8-dihydroguanosine 5'-triphosphate + 5'-deoxyadenosine + L-methionine + A + H(+) [RHEA:49576]
Member: cyclic pyranopterin monophosphate synthase (EC 4.6.1.17). Genes: moaC (PLANPX_1251, A0A5K7XF71)
  (8S)-3',8-cyclo-7,8-dihydroguanosine 5'-triphosphate = cyclic pyranopterin phosphate + diphosphate [RHEA:49580]
Other members. Genes: PLANPX_2310 (A0A5K7X808), PLANPX_5828 (A0A5K7XMT8)

Pathway: molybdopterin biosynthesis (cofactor biosynthesis) in Lacipirellula parvula.
